Pathway: Starch and sucrose metabolism - Lactobacillus paragasseri
KEGG pathway lpw00500
Organism: Lactobacillus paragasseri (Prokaryotes > Bacteria > Bacilli > Lactobacillus)
The steps and any description are KEGG's general ones. This genome's genes are matched to them by orthology.
Class: Metabolism > Carbohydrate metabolism

## Reactions
D-Glucose 1-phosphate => UDP-glucose. UTP + D-Glucose 1-phosphate <=> Diphosphate + UDP-glucose (R00289, EC 2.7.7.9). Catalysed by UTP--glucose-1-phosphate uridylyltransferase: galU (LpgJCM5343_06000).
D-Glucose 1-phosphate <=> D-Glucose 6-phosphate (R08639, EC 5.4.2.2). Catalysed by phosphoglucomutase: pgm (LpgJCM5343_13170).
beta-D-Glucose 1-phosphate <=> D-Glucose 6-phosphate (R11310, EC 5.4.2.6). Catalysed by beta-phosphoglucomutase: pgmB (LpgJCM5343_02180).
D-Glucose 6-phosphate <=> D-Fructose 6-phosphate (R00771, EC 5.3.1.9). Catalysed by glucose-6-phosphate isomerase: pgi (LpgJCM5343_12560).
alpha,alpha'-Trehalose 6-phosphate => D-Glucose + D-Glucose 6-phosphate. H2O + alpha,alpha'-Trehalose 6-phosphate <=> D-Glucose + D-Glucose 6-phosphate (R00837, EC 3.2.1.122, 3.2.1.93). Catalysed by trehalose-6-phosphate hydrolase: treA (LpgJCM5343_05440); maltose-6'-phosphate glucosidase: LpgJCM5343_15870.
alpha,alpha-Trehalose => alpha,alpha'-Trehalose 6-phosphate. alpha,alpha-Trehalose + Protein N(pi)-phospho-L-histidine <=> alpha,alpha'-Trehalose 6-phosphate + Protein histidine (R02780, EC 2.7.1.201). Catalysed by sugar PTS system EIIA component: nagE (LpgJCM5343_08790), nagE (LpgJCM5343_15830).
Cellobiose => D-Glucose. Cellobiose + H2O <=> 2 D-Glucose (R00306, EC 3.2.1.21). Catalysed by beta-glucosidase: LpgJCM5343_03460.
Cellobiose => 6-Phospho-beta-D-glucosyl-(1,4)-D-glucose. Protein N(pi)-phospho-L-histidine + Cellobiose <=> Protein histidine + 6-Phospho-beta-D-glucosyl-(1,4)-D-glucose (R11172, EC 2.7.1.205). Catalysed by cellobiose PTS system EIIA component: ptcA (LpgJCM5343_01940); cellobiose PTS system EIIB component: celA (LpgJCM5343_01960); cellobiose PTS system EIIC component: celB (LpgJCM5343_01890), celB (LpgJCM5343_01970), celB (LpgJCM5343_03450), celB (LpgJCM5343_05010), celB (LpgJCM5343_05940), celB (LpgJCM5343_17760), celB (LpgJCM5343_17320), celB (LpgJCM5343_14360), celB (LpgJCM5343_16070).
6-Phospho-beta-D-glucosyl-(1,4)-D-glucose => D-Glucose 6-phosphate + D-Glucose. 6-Phospho-beta-D-glucosyl-(1,4)-D-glucose + H2O <=> D-Glucose + D-Glucose 6-phosphate (R00839, EC 3.2.1.86). Catalysed by 6-phospho-beta-glucosidase: bglB (LpgJCM5343_01870), bglB (LpgJCM5343_01920), bglB (LpgJCM5343_01980), bglB (LpgJCM5343_05000), pbg (LpgJCM5343_16860), bglB (LpgJCM5343_16000).
Cellodextrin => Cellobiose + D-Glucose. Cellodextrin + (n-2) H2O <=> (n-2) D-Glucose + Cellobiose (R02887, EC 3.2.1.21). Catalysed by beta-glucosidase: LpgJCM5343_03460.
Starch <=> Dextrin + Maltose (R02112, EC 3.2.1.133). Catalysed by cyclomaltodextrinase / maltogenic alpha-amylase / neopullulanase: LpgJCM5343_02160.
Maltose => D-Glucose. Maltose + H2O <=> 2 D-Glucose (R00028, EC 3.2.1.20). Catalysed by alpha-glucosidase: LpgJCM5343_02150, LpgJCM5343_16610.
Maltose => D-Glucose + beta-D-Glucose 1-phosphate. Maltose + Orthophosphate <=> D-Glucose + beta-D-Glucose 1-phosphate (R01555, EC 2.4.1.8). Catalysed by maltose phosphorylase: mapA (LpgJCM5343_02170).
Maltose => Maltose 6'-phosphate. Protein N(pi)-phospho-L-histidine + Maltose <=> Protein histidine + Maltose 6'-phosphate (R04111, EC 2.7.1.208). Catalysed by alpha-glucoside PTS system EIICB component: LpgJCM5343_15860; sugar PTS system EIIA component: nagE.
Maltose 6'-phosphate => D-Glucose + D-Glucose 6-phosphate. H2O + Maltose 6'-phosphate <=> D-Glucose + D-Glucose 6-phosphate (R00838, EC 3.2.1.122). Catalysed by maltose-6'-phosphate glucosidase: LpgJCM5343_15870.
Cyclomaltodextrin => Maltodextrin. Cyclomaltodextrin + H2O <=> Maltodextrin (R03122, EC 3.2.1.54). Catalysed by cyclomaltodextrinase / maltogenic alpha-amylase / neopullulanase: LpgJCM5343_02160.
Maltodextrin => Maltose. Maltodextrin + H2O <=> Maltose (R11262, EC 3.2.1.133). Catalysed by cyclomaltodextrinase / maltogenic alpha-amylase / neopullulanase: LpgJCM5343_02160.
Sucrose => D-Glucose + D-Fructose. Sucrose + H2O <=> D-Fructose + D-Glucose (R00801, EC 3.2.1.20, 3.2.1.26). Catalysed by alpha-glucosidase: LpgJCM5343_02150, LpgJCM5343_16610; beta-fructofuranosidase: sacA (LpgJCM5343_17120).
D-Fructose => D-Fructose 6-phosphate. ATP + D-Fructose <=> ADP + D-Fructose 6-phosphate (R00760, EC 2.7.1.4). Catalysed by fructokinase: scrK (LpgJCM5343_00140).
Sucrose => Sucrose 6-phosphate. Sucrose + Protein N(pi)-phospho-L-histidine <=> Sucrose 6-phosphate + Protein histidine (R00811, EC 2.7.1.211). Catalysed by sucrose PTS system EIIBCA or EIIBC component: LpgJCM5343_17110.
Sucrose 6-phosphate => D-Fructose + D-Glucose 6-phosphate. Sucrose 6-phosphate + H2O <=> D-Fructose + D-Glucose 6-phosphate (R03921, EC 3.2.1.26). Catalysed by beta-fructofuranosidase: sacA.
Sucrose => (2,1-beta-D-Fructosyl)n + D-Glucose. Sucrose + (2,1-beta-D-Fructosyl)n <=> D-Glucose + (2,1-beta-D-Fructosyl)n (R04194, EC 2.4.1.9). Catalysed by inulosucrase: LpgJCM5343_12650.
beta-D-Glucoside => D-Glucose. beta-D-Glucoside + H2O <=> D-Glucose + ROH (R03527, EC 3.2.1.21). Catalysed by beta-glucosidase: LpgJCM5343_03460.

## Compounds on the reference map, across all species
UDP-glucose; D-Glucose; D-Fructose 6-phosphate; Sucrose; D-Glucose 6-phosphate; D-Fructose; D-Glucose 1-phosphate; Cellobiose; Maltose; Isomaltose; Starch; Dextran; GDP-glucose; ADP-glucose; CDP-glucose; beta-D-Glucose 1-phosphate; alpha,alpha'-Trehalose 6-phosphate; Amylose; Dextrin; Cellulose; beta-D-Glucoside; 1,3-beta-D-Glucan; Cyclomaltodextrin; alpha,alpha-Trehalose; alpha-D-Glucose 1,6-bisphosphate; Levanbiose; Cellodextrin; Maltodextrin; Sucrose 6'-phosphate; Maltose 6'-phosphate; (2,1-beta-D-Fructosyl)n; 6-Phospho-beta-D-glucosyl-(1,4)-D-glucose; 3-Ketosucrose; Levan; 1-alpha-D-[(1->4)-alpha-D-Glucosyl](n-1)-alpha-D-glucopyranoside; Sucrose 6-phosphate; alpha-Maltose 1-phosphate

## Related pathways
Glycolysis / Gluconeogenesis; Amino sugar and nucleotide sugar metabolism
